5-phospho-alpha-D-ribose 1-diphosphate biosynthesis in Diaphorobacter ruginosibacter

Class: Metabolic intermediate biosynthesis. Proteins placed by automatic annotation (unreviewed entries).

Sub-pathway: 5-phospho-alpha-D-ribose 1-diphosphate from D-ribose 5-phosphate (route I)
Step 1 of 1: ribose-phosphate diphosphokinase (EC 2.7.6.1). Genes: prs (H9K76_05100, A0A7G9RRK9)
  D-ribose 5-phosphate + ATP = 5-phospho-alpha-D-ribose 1-diphosphate + AMP + H(+) [RHEA:15609]
